Lysine degradation - Thermosipho africanus
KEGG pathway taf00310
Organism: Thermosipho africanus (Prokaryotes > Bacteria > Thermotogota > Thermosipho)
Derived from the reference map by orthology, which does not show that the pathway is active here.
Class: Metabolism > Amino acid metabolism

Reactions
- Acetoacetyl-CoA => Acetyl-CoA. 2 Acetyl-CoA <=> CoA + Acetoacetyl-CoA (R00238, EC 2.3.1.9). Catalysed by acetyl-CoA C-acetyltransferase: THA_1440.
- Enzyme N6-(dihydrolipoyl)lysine => Enzyme N6-(lipoyl)lysine. Enzyme N6-(dihydrolipoyl)lysine + NAD+ <=> Enzyme N6-(lipoyl)lysine + NADH + H+ (R07618, EC 1.8.1.4). Catalysed by dihydrolipoyl dehydrogenase: lpdA (THA_55).
- L-Lysine <=> (3S)-3,6-Diaminohexanoate (R00461, EC 5.4.3.2). Catalysed by lysine 2,3-aminomutase: THA_424.
- (3S)-3,6-Diaminohexanoate <=> (3S,5S)-3,5-Diaminohexanoate (R03275, EC 5.4.3.3). Catalysed by beta-lysine 5,6-aminomutase alpha subunit: THA_428; beta-lysine 5,6-aminomutase beta subunit: THA_429.
- (3S,5S)-3,5-Diaminohexanoate <=> (S)-5-Amino-3-oxohexanoic acid. (3S,5S)-3,5-Diaminohexanoate + H2O + NAD+ <=> (S)-5-Amino-3-oxohexanoic acid + Ammonia + NADH + H+ (R03349, EC 1.4.1.11). Catalysed by L-erythro-3,5-diaminohexanoate dehydrogenase: THA_423.
- (S)-5-Amino-3-oxohexanoic acid => Acetoacetate + L-3-Aminobutyryl-CoA. (S)-5-Amino-3-oxohexanoic acid + Acetyl-CoA <=> L-3-Aminobutyryl-CoA + Acetoacetate (R10564, EC 2.3.1.247). Catalysed by 3-keto-5-aminohexanoate cleavage enzyme: THA_422.
- L-3-Aminobutyryl-CoA => Crotonoyl-CoA. L-3-Aminobutyryl-CoA <=> Crotonoyl-CoA + Ammonia (R03030, EC 4.3.1.14). Catalysed by 3-aminobutyryl-CoA ammonia-lyase: THA_421.
- Acetoacetate + Butanoyl-CoA => Acetoacetyl-CoA. Butanoyl-CoA + Acetoacetate <=> Butanoic acid + Acetoacetyl-CoA (R01365, EC 2.8.3.9). Catalysed by acetate CoA/acetoacetate CoA-transferase alpha subunit: THA_1442; acetate CoA/acetoacetate CoA-transferase beta subunit: THA_1441.
- D-Lysine <=> (2R,5S)-2,5-Diaminohexanoate (R02852, EC 5.4.3.3). Catalysed by beta-lysine 5,6-aminomutase alpha subunit: THA_428; beta-lysine 5,6-aminomutase beta subunit: THA_429.
- (2R,5S)-2,5-Diaminohexanoate <=> 2-Amino-5-oxohexanoate. (2R,5S)-2,5-Diaminohexanoate + H2O + NAD+ <=> 2-Amino-5-oxohexanoate + Ammonia + NADH + H+ (R04687, EC 1.4.1.12). Catalysed by 2,4-diaminopentanoate dehydrogenase: THA_1160.
- (2R,5S)-2,5-Diaminohexanoate <=> 2-Amino-5-oxohexanoate. (2R,5S)-2,5-Diaminohexanoate + H2O + NADP+ <=> 2-Amino-5-oxohexanoate + Ammonia + NADPH + H+ (R04688, EC 1.4.1.12). Catalysed by 2,4-diaminopentanoate dehydrogenase: THA_1160.
- 4-Trimethylammoniobutanal => 4-Trimethylammoniobutanoate. 4-Trimethylammoniobutanal + NAD+ + H2O <=> 4-Trimethylammoniobutanoate + NADH + H+ (R03283, EC 1.2.1.3). Catalysed by aldehyde dehydrogenase (NAD+): THA_125.
